Organism: Rattus norvegicus

Inferred computationally, by protein orthology, from the curated human pathway; names of forms and residue numbers follow that pathway's proteins.

Steps:

Reaction 1: RNA Polymerase II Promoter Opening: First Transition
ATP + pol II closed pre-initiation complex -> Pi + pol II open pre-initiation complex + ADP
Location: nucleoplasm
Enzyme or catalyst: TFIIH, 3'-5' DNA helicase activity (active unit: ERCC3) (EC 5.6.2.4)
Where:
  pol II closed pre-initiation complex = complex of pol II promoter:TFIID:TFIIA:TFIIB:Pol II:TFIIF complex, TFIIE, TFIIH
  pol II promoter:TFIID:TFIIA:TFIIB:Pol II:TFIIF complex = complex of pol II promoter:TFIID:TFIIA:TFIIB complex, RNA Polymerase II (unphosphorylated):TFIIF complex
  pol II promoter:TFIID:TFIIA:TFIIB complex = complex of GTF2B, pol II promoter:TFIID complex, TFIIA
  pol II promoter:TFIID complex = complex of TFIID, DNA containing RNA Polymerase II promoter
  TFIID = complex of TAF4, TAF7,TAF7L, TAF8, TBP, TAF2, TAF9, TAF13, TAF15, TAF4B, TAF11, Ghost homologue of TAF3, B4F7B2, TAF9B, TAF5, TAF6, TAF1, TAF12
  TAF7,TAF7L = any of TAF7 (Slc25a2), Taf7l-ps1
  TFIIA = complex of GTF2A1(1-274) (Gtf2a1), GTF2A2, GTF2A1(275-376) (Gtf2a1)
  RNA Polymerase II (unphosphorylated):TFIIF complex = complex of RNA Polymerase II holoenzyme complex (unphosphorylated), TFIIF
  RNA Polymerase II holoenzyme complex (unphosphorylated) = complex of Ghost homologue of POLR2K, POLR2E, POLR2B, POLR2C, POLR2I, A0A8I6A2X2, M0RBH0, POLR2J, POLR2G, POLR2H, POLR2A, POLR2F
  TFIIF = complex of GTF2F1, GTF2F2
  TFIIE = complex of GTF2E2, GTF2E1
  TFIIH = complex of CAK, GTF2H3, Ghost homologue of GTF2H4, ERCC3, GTF2H5, ERCC2, GTF2H1, GTF2H2
  CAK = complex of MNAT1, CDK7, CCNH
  pol II open pre-initiation complex = complex of GTF2B, TFIID, RNA Polymerase II (unphosphorylated):TFIIF complex, Open DNA -10 to +2 containing RNA Polymerase II promoter, TFIIE, TFIIA, TFIIH
Evidence (PubMed): 10723029, 10024882, 8490964, 8946909, 7151173, 9405375, 8156590, 1310361
Follows, from another pathway: Formation of the closed pre-initiation complex
Leads on, in another pathway, to: Fall Back to Closed Pre-initiation Complex; NTP Binds Active Site of RNA Polymerase II

Members (sub-pathways included) (44): A0A8I6A2X2, B4F7B2, Ccnh, Cdk7, Ercc2, Ercc3, Gtf2a1, Gtf2a2, Gtf2b, Gtf2e1, Gtf2e2, Gtf2f1, Gtf2f2, Gtf2h1, Gtf2h2, Gtf2h3, Gtf2h5, M0RBH0, Mnat1, Polr2a, Polr2b, Polr2c, Polr2e, Polr2f, Polr2g, Polr2h, Polr2i, Polr2j, Slc25a2, Taf1, Taf11, Taf12, Taf13, Taf15, Taf2, Taf4, Taf4b, Taf5, Taf6, Taf7l-ps1, Taf8, Taf9, Taf9b, Tbp

These steps make up the pathway: RNA Polymerase II Transcription Initiation And Promoter Clearance
Reactome R-RNO-76042

Parent pathway: RNA Polymerase II Transcription
Child pathways:
- RNA Polymerase II Promoter Escape
- RNA Polymerase II Transcription Initiation

Evidence (PubMed): 22982364